Membrane Lipid Metabolism in Streptobacillus notomytis KWG2
Subsystem of EMBL GEMs Streptobacillus notomytis KWG2, a genome-scale metabolic model of Streptobacillus notomytis KWG2. It holds 11 reactions and 1 gene.
The model file names no subsystems; reactions are grouped by the subsystem or pathway that their identifiers have in BiGG, VMH, KEGG or MetaCyc, so a group may be only a fragment of its pathway.

- 2 Acetyl-CoA <=> Acetoacetyl-CoA + CoA in the cytosol. Acetyl-CoA C-acetyltransferase (EC 2.3.1.9), encoded by WP_073507754.1.
- Acetyl-CoA + Butanoyl-CoA <=> 3-Oxohexanoyl-CoA + CoA in the cytosol. Acetyl-CoA C-acyltransferase (butanoyl-CoA) (r) (EC 2.3.1.9), encoded by WP_073507754.1.
- 3-Oxohexanoyl-CoA + H+ + NADH <=> (S)-3-Hydroxyhexanoyl-CoA + NAD+ in the cytosol. 3-hydroxyacyl-CoA dehydrogenase (3-oxohexanoyl-CoA) (EC 1.1.1.35), no gene assigned.
- (S)-3-Hydroxyhexanoyl-CoA <=> H2O + Trans-Hex-2-enoyl-CoA in the cytosol. 3-hydroxyacyl-CoA dehydratase (3-hydroxyhexanoyl-CoA) (EC 4.2.1.74), no gene assigned.
- FAD + Hexanoyl-CoA (n-C6:0CoA) <=> FADH2 + Trans-Hex-2-enoyl-CoA in the cytosol. Acyl-CoA dehydrogenase (hexanoyl-CoA) (EC 1.3.99.3), no gene assigned.
- Acetyl-CoA + ATP + Bicarbonate => ADP + H+ + Malonyl-CoA + Phosphate in the cytosol. Acetyl-CoA carboxylase (EC 6.4.1.2), no gene assigned.
- Acyl carrier protein + Malonyl-CoA <=> CoA + Malonyl-[acyl-carrier protein] in the cytosol. Malonyl-CoA-ACP transacylase (EC 2.3.1.86), no gene assigned.
- Glycerol 3-phosphate + 0.14 Cis-hexadec-9-enoyl-[acyl-carrier protein] (n-C16:1) + 0.04 Myristoyl-ACP (n-C14:0ACP) + Cis-octadec-11-enoyl-[acyl-carrier protein] (n-C18:1) + 0.72 Palmitoyl-ACP (n-C16:0ACP) + 0.1 Cis-tetradec-7-enoyl-[acyl-carrier protein] (n-C14:1) => 2 Acyl carrier protein + 0.02 Phosphatidate (E.coli) in the cytosol. Phosphatidic acid synthase (Ecoli), no gene assigned.
- CTP + H+ + 0.02 Phosphatidate (E.coli) <=> Diphosphate + 0.02 CDPdiacylglycerol (E coli) in the cytosol. CDP-Diacylglycerol synthetase (Ecoli), no gene assigned.
- Glycerol 3-phosphate + 0.02 CDPdiacylglycerol (E coli) <=> CMP + H+ + 0.02 Phosphatidylglycerophosphate (Ecoli) in the cytosol. Phosphatidylglycerol synthase (Ecoli), no gene assigned.
- H2O + 0.02 Phosphatidylglycerophosphate (Ecoli) => Phosphate + 0.02 Phosphatidylglycerol (Ecoli) in the cytosol. Phosphatidylglycerol phosphate phosphatase (Ecoli) (EC 3.1.3.27), no gene assigned.